# Protein biosynthesis > organelle machinery > plastidial ribosome > large ribosomal subunit proteome > component psRPL6

Organism: Arabidopsis thaliana
Source: MapMan bin assignment (PLAZA 5.0)

Genes assigned to this bin (1):
- emb2394 (Ribosomal protein L6 family)

Identifier: 17.7.2.1.6
Parent bin: Protein biosynthesis > organelle machinery > plastidial ribosome > large ribosomal subunit proteome
